Organism: Kribbella solani. Proteins placed by automatic annotation (unreviewed entries).

Sub-pathway: UMP from uracil
Step 1 of 1: uracil phosphoribosyltransferase (EC 2.4.2.9). Genes: upp (HDA44_004903, A0A841DSJ4)
  UMP + diphosphate = 5-phospho-alpha-D-ribose 1-diphosphate + uracil [RHEA:13017]

Pathway: UMP biosynthesis via salvage pathway (pyrimidine metabolism) in Kribbella solani.
